Path2Models BMID000000140310: Stilbenoid, diarylheptanoid and gingerol biosynthesis
Organism: Herpetosiphon aurantiacus (strain ATCC 23779 / DSM 785)
1 reaction and 2 genes.
The model assigns no subsystems; reactions are grouped by the KEGG pathway of their KEGG reaction, so a group may be only a fragment of its pathway. Arrows are two-way because the pipeline did not curate directions.

1. R04257, EC 1.14.-.-
   piceatannol <=> trans-resveratrol  (intracellular)
   Genes: Haur_2271 or Haur_3696